# TGF-beta signaling pathway - Myotis yumanensis (Yuma myotis)
KEGG pathway myum04350
Organism: Myotis yumanensis (Yuma myotis) (Eukaryotes > Animals > Mammals > Chiroptera)
Genes are placed on KEGG's reference pathway by orthology. The organism may not use every step.
Class: Environmental Information Processing > Signal transduction

The transforming growth factor-beta (TGF-beta) family members, which include TGF-betas, activins and bone morphogenetic proteins (BMPs), are structurally related secreted cytokines found in species ranging from worms and insects to mammals. A wide spectrum of cellular functions such as proliferation, apoptosis, differentiation and migration are regulated by TGF-beta family members. TGF-beta family member binds to the Type II receptor and recruits Type I, whereby Type II receptor phosphorylates and activates Type I. The Type I receptor, in turn, phosphorylates receptor-activated Smads ( R-Smads: Smad1, Smad2, Smad3, Smad5, and Smad8). Once phosphorylated, R-Smads associate with the co-mediator Smad, Smad4, and the heteromeric complex then translocates into the nucleus. In the nucleus, Smad complexes activate specific genes through cooperative interactions with other DNA-binding and coactivator (or co-repressor) proteins.

Interactions and regulation (reference wiring, genes placed by orthology):
* BMP2/BMP4/BMP6 activates BMPR1A/BMPR1B/ACVR1.
* BMPR1A/BMPR1B/ACVR1 activates SMAD1/SMAD5/SMAD9 by phosphorylation.
* BMPR1A/BMPR1B/ACVR1 binds BMPR2/ACVR2A and the complex of HJV + NEO1.
* INHBB activates BMPR1A/BMPR1B/ACVR1.
* The complex of SMAD4 + SMAD1/SMAD5/SMAD9 induces expression of HAMP.
* Fe3+ activates TFRC.
* TFRC activates the complex of TFR2 + HFE.
* The complex of TFR2 + HFE binds HJV.
* NEO1 binds HJV.
* RGMA/RGMB binds BMPR1A/BMPR1B/ACVR1.
* SMAD1/SMAD5/SMAD9 activates SMAD4.
* HFE binds TFR2.
* GREM2/GREM1 inhibits BMP2 group (BMP2, BMP4, BMP5, BMP6, BMP7, BMP8B, GDF5, GDF6, GDF7, AMH, 139003210 [BMP8]).
* BMP2 group activates BMPR2/AMHR2.
* NBL1 inhibits BMP2 group.
* CHRD inhibits BMP2 group.
* BMP2/BMP4 activates BMPR1A/BMPR1B/ACVR1.
* NOG inhibits BMP2 group.
* BAMBI inhibits BMPR1A/BMPR1B/ACVR1.
* The complex of SMAD4 + SMAD1/SMAD5/SMAD9 induces expression of ID1 group (ID1, ID2, ID3, ID4).
* MAPK1/MAPK3 inhibits SMAD1/SMAD5/SMAD9 and SMAD2.
* SMAD2 activates SMAD4.
* TMEM53 inhibits SMAD1/SMAD5/SMAD9.
* LEMD3 inhibits SMAD1/SMAD5/SMAD9 and SMAD2.
* THBS1 inhibits LTBP1.
* LTBP1 inhibits TGFB1/TGFB2/TGFB3.
* TGFB1/TGFB2/TGFB3 activates TGFBR2.
* TGFBR2 activates RHOA/139017424 [RHOA] and PPP2R1A group (PPP2R1A, PPP2R1B, PPP2CB, PPP2CA).
* PPP2R1A group activates RPS6KB1/RPS6KB2 by dephosphorylation.
* RHOA/139017424 [RHOA] activates ROCK1.
* DCN inhibits TGFB1/TGFB2/TGFB3.
* IFNG indirectly activates SMAD6.
* SMAD6 inhibits SMAD2 and SMAD1/SMAD5/SMAD9.
* SMAD6 binds SMURF2/SMURF1.
* SMURF2/SMURF1 inhibits the complex of TGFBR2 + TGFBR1.
* TNF indirectly activates SMAD6.
* BAMBI inhibits TGFBR1.
* TGFBR1 activates SMAD2 by phosphorylation.
* ZFYVE9/ZFYVE16 dissociates from SMAD2.
* The complex of SMAD4 + SMAD2 activates the complex of TFDP1 + E2F5/E2F4 + RBL1.
* The complex of TFDP1 + E2F5/E2F4 + RBL1 represses expression of MYC.
* MYC inhibits 139021299 [CDKN2B].
* The complex of SKP1 + CUL1 + RBX1/139022428 [RBX1] inhibits SMAD2.
* SKI binds the complex of NCOR1 + SKIL + HDAC1/HDAC2/138992901 [HDAC1_2] + SIN3A.
* The complex of SKI + NCOR1 + SKIL + HDAC1/HDAC2/138992901 [HDAC1_2] + SIN3A inhibits SMAD4.
* FMOD inhibits TGFB1/TGFB2/TGFB3.
* EMP3 binds TGFBR2.
* LRRC32/NRROS activates TGFB1/TGFB2/TGFB3 by binding.
* TGIF1/TGIF2 inhibits SMAD2.
* The complex of SP1 + EP300/CREBBP induces expression of 139021299 [CDKN2B].
* FST inhibits INHBA group (INHBA, INHBB, INHBC, INHBE).
* INHBA group activates ACVR2A/ACVR2B.
* INHBA group inhibits TGFB1/TGFB2/TGFB3 and NODAL.
* NODAL activates ACVR2A/ACVR2B.
* 138999116 [LEFTY] inhibits TGFB1/TGFB2/TGFB3 and NODAL.
* BAMBI inhibits ACVR1/ACVR1B.
* ACVR1/ACVR1B activates SMAD2 by phosphorylation.
* ACVR1B/ACVR1C activates SMAD2 by phosphorylation.
* The complex of SMAD4 + SMAD2 induces expression of PITX2.

Genes:
* SKP1 (139010488): (RefSeq) S-phase kinase-associated protein 1 [K03094]
* TNF (139013297): tumor necrosis factor isoform X1 [K03156]
* CUL1 (139016291): cullin 1 [K03347]
* PPP2R1A (138999660): serine/threonine-protein phosphatase 2A regulatory subunit A [K03456]
* PPP2R1B (139017526): serine/threonine-protein phosphatase 2A regulatory subunit A [K03456]
* RBX1 (139007594): E3 ubiquitin-protein ligase RBX1 [K03868; EC 2.3.2.32]
* 139022428: E3 ubiquitin-protein ligase RBX1 [K03868; EC 2.3.2.32]
* MAPK1 (138997965): mitogen-activated protein kinase 1/3 [K04371; EC 2.7.11.24]
* MAPK3 (139009286): mitogen-activated protein kinase 1/3 [K04371; EC 2.7.11.24]
* MYC (138993188): Myc proto-oncogene protein [K04377]
* PPP2CB (139005971): (RefSeq) serine\/threonine-protein phosphatase 2A catalytic subunit beta isoform [K04382; EC 3.1.3.16]
* PPP2CA (139010486): (RefSeq) serine\/threonine-protein phosphatase 2A catalytic subunit alpha isoform [K04382; EC 3.1.3.16]
* TGFBR2 (138992798): TGF-beta receptor type-2 [K04388; EC 2.7.11.30]
* EP300 (139007595): E1A/CREB-binding protein [K04498; EC 2.3.1.48]
* CREBBP (139009106): E1A/CREB-binding protein [K04498; EC 2.3.1.48]
* SMAD2 (139014196): mothers against decapentaplegic homolog 2 [K04500]
* SMAD4 (139014213): mothers against decapentaplegic homolog 4 [K04501]
* RHOA (138992454): (RefSeq) transforming protein RhoA [K04513]
* 139017424: transforming protein RhoA-like isoform X1 [K04513]
* ROCK1 (139013980): Rho-associated protein kinase 1 [K04514; EC 2.7.11.39]
* NCOR1 (138993841): nuclear receptor co-repressor 1 [K04650]
* CHRD (139004037): chordin [K04657]
* NOG (138993929): noggin [K04658]
* DCN (139006852): decorin [K04660]
* FST (139008476): follistatin [K04661]
* BMP4 (139013329): (RefSeq) bone morphogenetic protein 4 isoform X1 [K04662]
* BMP5 (139012416): bone morphogenetic protein 5 [K04663]
* GDF5 (139014553): growth differentiation factor 5 [K04664]
* AMH (139009760): anti-mullerian hormone [K04665]
* NODAL (139021534): nodal [K04666]
* INHBA (139017028): inhibin beta A chain [K04667]
* 138999116: left-right determination factor 1-like isoform X1 [K04668]
* ACVR2A (139015335): activin receptor type-2A [K04670; EC 2.7.11.30]
* BMPR2 (139014931): bone morphogenetic protein receptor type-2 [K04671; EC 2.7.11.30]
* AMHR2 (139005496): anti-mullerian hormone receptor type-2 [K04672; EC 2.7.11.30]
* BMPR1A (139022119): bone morphogenetic protein receptor type-1A [K04673; EC 2.7.11.30]
* TGFBR1 (139020972): TGF-beta receptor type-1 [K04674; EC 2.7.11.30]
* ACVR1 (139015303): activin receptor type-1 [K04675; EC 2.7.11.30]
* SMAD1 (139010601): mothers against decapentaplegic homolog 1 [K04676]
* SMAD6 (139013900): mothers against decapentaplegic homolog 6 [K04677]
* SMURF2 (138995154): (RefSeq) E3 ubiquitin-protein ligase SMURF2 [K04678; EC 2.3.2.26]
* SMURF1 (139010518): (RefSeq) E3 ubiquitin-protein ligase SMURF1 isoform X1 [K04678; EC 2.3.2.26]
* ZFYVE9 (139003364): MAD, mothers against decapentaplegic interacting protein [K04679]
* ZFYVE16 (139008714): MAD, mothers against decapentaplegic interacting protein [K04679]
* ID1 (139014526): DNA-binding protein inhibitor ID1 [K04680]
* RBL1 (139013868): retinoblastoma-like protein 1 [K04681]
* E2F5 (138993534): transcription factor E2F4/5 [K04682]
* E2F4 (138997398): transcription factor E2F4/5 [K04682]
* TFDP1 (139006056): transcription factor Dp-1 [K04683]
* SP1 (139007087): transcription factor Sp1 [K04684]
* 139021299: cyclin-dependent kinase inhibitor 2B [K04685]
* PITX2 (139006191): paired-like homeodomain transcription factor 2 [K04686]
* IFNG (139005391): (RefSeq) interferon gamma [K04687]
* RPS6KB1 (138994707): ribosomal protein S6 kinase beta [K04688; EC 2.7.11.1]
* RPS6KB2 (139018814): ribosomal protein S6 kinase beta [K04688; EC 2.7.11.1]
* 138992901: histone deacetylase 1/2 [K06067; EC 3.5.1.98]
* HDAC1 (139003125): histone deacetylase 1/2 [K06067; EC 3.5.1.98]
* HDAC2 (139012242): histone deacetylase 1/2 [K06067; EC 3.5.1.98]
* TFRC (139003944): transferrin receptor protein 1 [K06503]
* NEO1 (139020780): (RefSeq) neogenin isoform X1 [K06766]
* FBN1 (139015583): (RefSeq) fibrillin-1 isoform X1 [K06825]
* RGMB (139008779): RGM domain family member B [K06847]
* FMOD (138995947): fibromodulin [K08121]
* BAMBI (139019659): BMP and activin membrane-bound inhibitor [K10162]
* SIN3A (139020339): paired amphipathic helix protein Sin3a [K11644]
* TGFB1 (138997390): (RefSeq) transforming growth factor beta-1 proprotein [K13375]
* TGFB2 (138999262): (RefSeq) transforming growth factor beta-2 proprotein [K13376]
* TGFB3 (139011035): transforming growth factor beta-3 [K13377]
* ACVR1B (139007114): activin receptor type-1B [K13567; EC 2.7.11.30]
* ACVR1C (139015304): activin receptor type-1C [K13568; EC 2.7.11.30]
* BMPR1B (138993311): bone morphogenetic protein receptor type-1B [K13578; EC 2.7.11.30]
* ACVR2B (138992330): activin receptor type-2B [K13596; EC 2.7.11.30]
* BMP6 (139003641): bone morphogenetic protein 6 [K16620]
* BMP7 (139013603): (RefSeq) bone morphogenetic protein 7 [K16621]
* 139003210: bone morphogenetic protein 8 [K16622]
* BMP8B (139003218): bone morphogenetic protein 8 [K16622]
* SMAD5 (139010466): mothers against decapentaplegic homolog 5 [K16790]
* SMAD9 (139006708): mothers against decapentaplegic homolog 9 [K16791]
* THBS1 (139017170): (RefSeq) thrombospondin-1 [K16857]
* ID2 (139019673): DNA-binding protein inhibitor ID2 [K17693]
* ID3 (139001661): DNA-binding protein inhibitor ID3 [K17694]
* ID4 (139003595): DNA-binding protein inhibitor ID4 [K17695]
* SKIL (139004103): Ski-like protein [K18499]
* TGIF1 (139013999): homeobox protein TGIF1 [K19383]
* LEMD3 (139006941): inner nuclear membrane protein Man1 [K19410]
* TGIF2 (139013862): homeobox protein TGIF2 [K19553]
* NBL1 (139002940): neuroblastoma suppressor of tumorigenicity 1 [K19558]
* LTBP1 (139019810): latent transforming growth factor beta binding protein 1 [K19559]
* GDF6 (138993265): growth differentiation factor 6 [K20012]
* GDF7 (139019363): growth differentiation factor 7 [K20013]
* BMP2 (139013703): (RefSeq) bone morphogenetic protein 2 [K21283]
* INHBB (139015748): inhibin beta B chain [K22687]
* INHBC (139005417): inhibin beta C chain [K22688]
* INHBE (139005416): inhibin beta E chain [K22689]
* RGMA (138998520): repulsive guidance molecule A [K23096]
* HJV (138995774): hemojuvelin [K23100]
* HAMP (138997242): hepcidin [K23106]
* GREM2 (138999188): gremlin [K23318]
* GREM1 (139017292): gremlin [K23318]
* THSD4 (139021003): thrombospondin type-1 domain-containing protein 4 [K23377]
* TFR2 (139008191): transferrin receptor protein 2 [K23910]
* EMP3 (138999922): epithelial membrane protein 3 [K26257]
* LRRC32 (139017358): transforming growth factor beta activator LRRC32 [K26316]
* NRROS (139003953): transforming growth factor beta activator LRRC33 [K26317]
* SKI (139002771): Ski oncogene [K26503]
* HFE (138996399): hereditary hemochromatosis protein [K26535]
* TMEM53 (139003270): transmembrane protein 53 [K28359]
